Aliivibrio_sp__S50_bc45__testmultiplegenomes_RAST_fbamodel_SEED_model (TheMEMOLab/SalmonMicrobialGenomeAtlas_SMGA), a genome-scale metabolic model of Aliivibrio sp.: subsystems with one or two reactions
The model file names no subsystems; reactions are grouped by the subsystem or pathway that their identifiers have in BiGG, VMH, KEGG or MetaCyc, so a group may be only a fragment of its pathway.

glycerol-3-phosphate to cytochrome bo oxidase electron transfer
1. sn glycerol 3 phosphate ubiquinone 8 oxidoreductase, EC 1.1.5.3, 1.1.99.5
   Glycerol-3-phosphate + Ubiquinone-8 → Glycerone-phosphate + Ubiquinol-8  (cytosol_0)
   Genes: Aliivibrio_sp._S50_bc45__testmultiplegenomes.RAST.CDS.3988 or Aliivibrio_sp._S50_bc45__testmultiplegenomes.RAST.CDS.3993 or (Aliivibrio_sp._S50_bc45__testmultiplegenomes.RAST.CDS.3994 and Aliivibrio_sp._S50_bc45__testmultiplegenomes.RAST.CDS.3995)
2. anaerobic glycerol 3 phosphate dehydrogenase, EC 1.1.5.3, 1.1.99.5
   Glycerol-3-phosphate + 2-Demethylmenaquinone 8 → Glycerone-phosphate + 2-Demethylmenaquinol 8  (cytosol_0)
   Genes: Aliivibrio_sp._S50_bc45__testmultiplegenomes.RAST.CDS.3988 or (Aliivibrio_sp._S50_bc45__testmultiplegenomes.RAST.CDS.3994 and Aliivibrio_sp._S50_bc45__testmultiplegenomes.RAST.CDS.3995)

(aminomethyl)phosphonate degradation
1. diphosphate phosphohydrolase, EC 3.6.1.1
   H2O + PPi → 2 Phosphate + H+  (cytosol_0)
   Genes: Aliivibrio_sp._S50_bc45__testmultiplegenomes.RAST.CDS.3167

Taurine and hypotaurine metabolism
1. ATP:acetate phosphotransferase, EC 2.7.2.1, 2.7.2.15
   ATP + Acetate ⇌ ADP + Acetylphosphate  (cytosol_0)
   Genes: Aliivibrio_sp._S50_bc45__testmultiplegenomes.RAST.CDS.1380 or Aliivibrio_sp._S50_bc45__testmultiplegenomes.RAST.CDS.3283
2. acetyl CoA phosphate acetyltransferase, EC 2.3.1.8
   Phosphate + Acetyl-CoA ⇌ CoA + Acetylphosphate  (cytosol_0)
   Genes: Aliivibrio_sp._S50_bc45__testmultiplegenomes.RAST.CDS.1379

glycerol degradation I
1. glycerol transport in/out via diffusion reversible
   Glycerol [cytosol_0] ⇌ Glycerol [extracellular_0]
   Genes: Aliivibrio_sp._S50_bc45__testmultiplegenomes.RAST.CDS.3985

1,3-propanediol biosynthesis (engineered)
1. D-glucose transport in via proton symport
   D-Glucose [extracellular_0] + H+ [extracellular_0] → D-Glucose [cytosol_0] + H+ [cytosol_0]
   Genes: Aliivibrio_sp._S50_bc45__testmultiplegenomes.RAST.CDS.3687

Carbon fixation pathways in prokaryotes
1. propanoyl CoA NADP plus 2 oxidoreductase, EC 1.3.1.-, 1.3.1.84
   NADPH + Acrylyl-CoA ⇌ NADP + Propionyl-CoA  (cytosol_0)
   Genes: Aliivibrio_sp._S50_bc45__testmultiplegenomes.RAST.CDS.556
2. Succinate:(acceptor) oxidoreductase, EC 1.3.99.1
   FAD + Succinate + H+ → Fumarate + FADH2  (cytosol_0)
   Genes: Aliivibrio_sp._S50_bc45__testmultiplegenomes.RAST.CDS.1362 or Aliivibrio_sp._S50_bc45__testmultiplegenomes.RAST.CDS.1361 or Aliivibrio_sp._S50_bc45__testmultiplegenomes.RAST.CDS.295 or Aliivibrio_sp._S50_bc45__testmultiplegenomes.RAST.CDS.296

superoxide radicals degradation
1. Superoxide:superoxide oxidoreductase, EC 1.15.1.1
   O2 + H2O2 → 2 H+ + 2 O2-  (cytosol_0)
   Genes: Aliivibrio_sp._S50_bc45__testmultiplegenomes.RAST.CDS.1472

ATP biosynthesis
1. F1 ATPase, EC 3.6.3.14, 7.1.2.2
   ADP [cytosol_0] + Phosphate [cytosol_0] + 4 H+ [extracellular_0] ⇌ H2O [cytosol_0] + ATP [cytosol_0] + 3 H+ [cytosol_0]
   Genes: Aliivibrio_sp._S50_bc45__testmultiplegenomes.RAST.CDS.527 or Aliivibrio_sp._S50_bc45__testmultiplegenomes.RAST.CDS.528 or (Aliivibrio_sp._S50_bc45__testmultiplegenomes.RAST.CDS.526 and Aliivibrio_sp._S50_bc45__testmultiplegenomes.RAST.CDS.523 and Aliivibrio_sp._S50_bc45__testmultiplegenomes.RAST.CDS.530 and Aliivibrio_sp._S50_bc45__testmultiplegenomes.RAST.CDS.524 and Aliivibrio_sp._S50_bc45__testmultiplegenomes.RAST.CDS.525 and Aliivibrio_sp._S50_bc45__testmultiplegenomes.RAST.CDS.522) or Aliivibrio_sp._S50_bc45__testmultiplegenomes.RAST.CDS.529

superpathway of methylglyoxal degradation
1. D-lactate dehydrogenase, EC 1.1.-.-, 1.1.2.4, 1.1.5.-
   D-Lactate + Ubiquinone-8 → Pyruvate + Ubiquinol-8  (cytosol_0)
   Genes: Aliivibrio_sp._S50_bc45__testmultiplegenomes.RAST.CDS.1604

aerobic respiration I (cytochrome c)
1. dihydronicotinamide adenine dinucleotide coenzyme Q reductase, EC 1.6.5.2, 1.6.5.3, 1.6.5.9
   NADH + H+ + Ubiquinone-8 → NAD + Ubiquinol-8  (cytosol_0)
   Genes: Aliivibrio_sp._S50_bc45__testmultiplegenomes.RAST.CDS.1704 or Aliivibrio_sp._S50_bc45__testmultiplegenomes.RAST.CDS.325
2. fumarate reductase complex ie FRD involved in anaerobic respiration repressed in aerobic respiration, EC 1.3.5.1, 1.3.99.1
   Succinate + Ubiquinone-8 → Fumarate + Ubiquinol-8  (cytosol_0)
   Genes: Aliivibrio_sp._S50_bc45__testmultiplegenomes.RAST.CDS.293 or (Aliivibrio_sp._S50_bc45__testmultiplegenomes.RAST.CDS.296 and Aliivibrio_sp._S50_bc45__testmultiplegenomes.RAST.CDS.1362 and Aliivibrio_sp._S50_bc45__testmultiplegenomes.RAST.CDS.1361 and Aliivibrio_sp._S50_bc45__testmultiplegenomes.RAST.CDS.295) or Aliivibrio_sp._S50_bc45__testmultiplegenomes.RAST.CDS.1364 or Aliivibrio_sp._S50_bc45__testmultiplegenomes.RAST.CDS.1363 or Aliivibrio_sp._S50_bc45__testmultiplegenomes.RAST.CDS.294

sedoheptulose bisphosphate bypass
1. ATP:Sedoheptulose 7-phosphate 1-phosphotransferase, EC 2.7.1.11
   ATP + Sedoheptulose7-phosphate → ADP + H+ + Sedoheptulose 1,7-bisphosphate  (cytosol_0)
   Genes: Aliivibrio_sp._S50_bc45__testmultiplegenomes.RAST.CDS.299

pentose phosphate pathway (oxidative branch) I
1. D glucose 6 phosphate NADP plus 1 oxidoreductase, EC 1.1.1.363, 1.1.1.49
   NADP + D-glucose-6-phosphate → NADPH + H+ + 6-phospho-D-glucono-1-5-lactone  (cytosol_0)
   Genes: Aliivibrio_sp._S50_bc45__testmultiplegenomes.RAST.CDS.3112

methanogenesis from H2 and CO2
1. rxn46184_c0, EC 1.2.7.12
   H2O + Formyl-methanofurans + 2 Oxidizedferredoxin ⇌ CO2 + H+ + Methanofurans + 2 Reducedferredoxin  (cytosol_0)
   Genes: Aliivibrio_sp._S50_bc45__testmultiplegenomes.RAST.CDS.2705 or Aliivibrio_sp._S50_bc45__testmultiplegenomes.RAST.CDS.2315

Biosynthesis of siderophore group nonribosomal peptides
1. Isochorismate pyruvate-hydrolase, EC 3.3.2.1
   H2O + Isochorismate → Pyruvate + 2,3-Dihydroxy-2,3-dihydrobenzoate  (cytosol_0)
   Genes: Aliivibrio_sp._S50_bc45__testmultiplegenomes.RAST.CDS.3009 or Aliivibrio_sp._S50_bc45__testmultiplegenomes.RAST.CDS.2949 or Aliivibrio_sp._S50_bc45__testmultiplegenomes.RAST.CDS.3010 or Aliivibrio_sp._S50_bc45__testmultiplegenomes.RAST.CDS.3831

S-adenosyl-L-methionine cycle I
1. S ribosylhomocysteine lyase, EC 4.4.1.21
   S-Ribosylhomocysteine → Homocysteine + 4-5-dihydroxy-2-3-pentanedione  (cytosol_0)
   Genes: Aliivibrio_sp._S50_bc45__testmultiplegenomes.RAST.CDS.1076

superpathway of (Kdo)2-lipid A biosynthesis
1. D arabinose 5 phosphate aldose ketose isomerase, EC 5.3.1.13
   D-Arabinose5-phosphate ⇌ D-Ribulose5-phosphate  (cytosol_0)
   Genes: Aliivibrio_sp._S50_bc45__testmultiplegenomes.RAST.CDS.132

Lipid A-core biosynthesis (E. coli K-12)
1. heptosyltransferase I (LPS core synthesis), EC 2.4.-.-
   3 H+ + kdo2-lipid a + ADP-L-glycero-D-manno-heptose ⇌ ADP + heptosyl-kdo2-lipidA  (cytosol_0)
   Genes: Aliivibrio_sp._S50_bc45__testmultiplegenomes.RAST.CDS.661
2. heptosyltransferase II (LPS core synthesis), EC 2.-.-.-
   ADP-L-glycero-D-manno-heptose + heptosyl-kdo2-lipidA ⇌ ADP + heptosyl-heptosyl-kdo2-lipidA  (cytosol_0)
   Genes: Aliivibrio_sp._S50_bc45__testmultiplegenomes.RAST.CDS.666

2-deoxy-D-glucose 6-phosphate degradation
1. 2-deoxy-D-gluconate 3-dehydrogenase, EC 1.1.1.125
   NAD + 2-Deoxy-D-gluconate ⇌ NADH + H+ + 3-Dehydro-2-deoxy-D-gluconate  (cytosol_0)
   Genes: Aliivibrio_sp._S50_bc45__testmultiplegenomes.RAST.CDS.3811

spermine and spermidine degradation I
1. Spermidine acetyltransferase, EC 2.3.1.57
   Acetyl-CoA + Spermidine → CoA + H+ + N1-Acetylspermidine  (cytosol_0)
   Genes: Aliivibrio_sp._S50_bc45__testmultiplegenomes.RAST.CDS.3222

Inositol phosphate metabolism
1. 1D myo Inositol 1 phosphate phosphohydrolase, EC 3.1.3.25
   H2O + Inositol 1-phosphate → Phosphate + L-Inositol  (cytosol_0)
   Genes: Aliivibrio_sp._S50_bc45__testmultiplegenomes.RAST.CDS.1137
2. 1D myo Inositol 4 phosphate phosphohydrolase, EC 3.1.3.25
   H2O + Inositol 4-phosphate → Phosphate + L-Inositol  (cytosol_0)
   Genes: Aliivibrio_sp._S50_bc45__testmultiplegenomes.RAST.CDS.1137

sporopollenin precursors biosynthesis
1. lauroyl CoA hydrolase, EC 3.1.2.2
   H2O + Lauroyl-CoA → CoA + H+ + ddca  (cytosol_0)
   Genes: Aliivibrio_sp._S50_bc45__testmultiplegenomes.RAST.CDS.2227

Cyanoamino acid metabolism
1. (5-Glutamyl)-peptide:amino-acid 5-glutamyltransferase, EC 2.3.2.2
   L-Glutamate + L-3-Cyanoalanine ⇌ H2O + gamma-Glutamyl-beta-cyanoalanine  (cytosol_0)
   Genes: Aliivibrio_sp._S50_bc45__testmultiplegenomes.RAST.CDS.3574

L-lysine biosynthesis I
1. L Aspartate 4 semialdehyde hydro lyase adding pyruvate and cyclizing, EC 4.2.1.52
   Pyruvate + L-Aspartate4-semialdehyde → 2 H2O + H+ + Dihydrodipicolinate  (cytosol_0)
   Genes: Aliivibrio_sp._S50_bc45__testmultiplegenomes.RAST.CDS.2639

superpathway of phospholipid biosynthesis I (bacteria)
1. acyl CoA sn glycerol 3 phosphate 1 O acyltransferase, EC 2.3.1.15
   Glycerol-3-phosphate + strcoa → CoA + 1-octadecanoyl-sn-glycerol 3-phosphate  (cytosol_0)
   Genes: Aliivibrio_sp._S50_bc45__testmultiplegenomes.RAST.CDS.404

Tyrosine metabolism
1. 5 Carboxymethyl 2 hydroxymuconate delta2 delta4 2 oxo delta3 isomerase, EC 5.3.3.10
   5-Carboxymethyl-2-hydroxymuconate ⇌ 5-Carboxy-2-oxohept-3-enedioate  (cytosol_0)
   Genes: Aliivibrio_sp._S50_bc45__testmultiplegenomes.RAST.CDS.729

rubber biosynthesis
1. Farnesyl diphosphate Isopentenyl diphosphate farnesyl cistransferase, EC 2.5.1.-
   Isopentenyldiphosphate + Farnesyldiphosphate → PPi + H+ + trans,trans,cis-Geranylgeranyl diphosphate  (cytosol_0)
   Genes: Aliivibrio_sp._S50_bc45__testmultiplegenomes.RAST.CDS.2679

Tryptophan metabolism
1. L tryptophan indole lyase deaminating pyruvate forming, EC 4.1.99.1
   H2O + L-Tryptophan → NH3 + Pyruvate + indol  (cytosol_0)
   Genes: Aliivibrio_sp._S50_bc45__testmultiplegenomes.RAST.CDS.2139
2. rxn02989
   2-Amino-3-carboxymuconate semialdehyde → H2O + Quinolinate  (cytosol_0)
   Genes: unknown gene

glycerol degradation V
1. Phosphoenolpyruvate:glycerone phosphotransferase, EC 2.7.1.121
   Phosphoenolpyruvate + Glycerone ⇌ Pyruvate + Glycerone-phosphate  (cytosol_0)
   Genes: Aliivibrio_sp._S50_bc45__testmultiplegenomes.RAST.CDS.2616

formaldehyde oxidation II (glutathione-dependent)
1. S-(hydroxymethyl)glutathione:NADP+ oxidoreductase, EC 1.1.1.284
   NADP + S-(Hydroxymethyl)glutathione ⇌ NADPH + H+ + S-Formylglutathione  (cytosol_0)
   Genes: Aliivibrio_sp._S50_bc45__testmultiplegenomes.RAST.CDS.1172 or Aliivibrio_sp._S50_bc45__testmultiplegenomes.RAST.CDS.1168

heterolactic fermentation
1. rxn11040, EC 1.1.1.343, 1.1.1.44
   NAD + 6-Phospho-D-gluconate → NADH + CO2 + D-Ribulose5-phosphate  (cytosol_0)
   Genes: Aliivibrio_sp._S50_bc45__testmultiplegenomes.RAST.CDS.3110

adenosylcobalamin biosynthesis II (aerobic)
1. S-adenosyl-L-methionine:uroporphyrinogen-III C-methyltransferase, EC 2.1.1.107
   S-Adenosyl-L-methionine + UroporphyrinogenIII ⇌ S-Adenosyl-homocysteine + H+ + Precorrin 1  (cytosol_0)
   Genes: Aliivibrio_sp._S50_bc45__testmultiplegenomes.RAST.CDS.1317
2. S-adenosyl-L-methionine:precorrin-1 C-methyltransferase, EC 2.1.1.107
   S-Adenosyl-L-methionine + Precorrin 1 ⇌ S-Adenosyl-homocysteine + Precorrin 2  (cytosol_0)
   Genes: Aliivibrio_sp._S50_bc45__testmultiplegenomes.RAST.CDS.1317

D-Alanine metabolism
1. alanine racemase, EC 5.1.1.1
   L-Alanine ⇌ D-Alanine  (cytosol_0)
   Genes: Aliivibrio_sp._S50_bc45__testmultiplegenomes.RAST.CDS.819 or Aliivibrio_sp._S50_bc45__testmultiplegenomes.RAST.CDS.2196
2. D-AlanineD-Alanine ligase (ADP-forming), EC 6.3.2.4
   ATP + 2 D-Alanine → ADP + Phosphate + H+ + Ala-Ala  (cytosol_0)
   Genes: Aliivibrio_sp._S50_bc45__testmultiplegenomes.RAST.CDS.3051

Butanoate metabolism
1. Acetoacetate:CoA ligase (AMP-forming), EC 6.2.1.16
   ATP + CoA + Acetoacetate → PPi + AMP + H+ + Acetoacetyl-CoA  (cytosol_0)
   Genes: Aliivibrio_sp._S50_bc45__testmultiplegenomes.RAST.CDS.2414 or Aliivibrio_sp._S50_bc45__testmultiplegenomes.RAST.CDS.1061 or Aliivibrio_sp._S50_bc45__testmultiplegenomes.RAST.CDS.219 or Aliivibrio_sp._S50_bc45__testmultiplegenomes.RAST.CDS.212

Biosynthesis of unsaturated fatty acids
1. Stearoyl CoA hydrolase, EC 3.1.2.2
   H2O + strcoa → CoA + H+ + ocdca  (cytosol_0)
   Genes: Aliivibrio_sp._S50_bc45__testmultiplegenomes.RAST.CDS.2227

ophiobolin F biosynthesis
1. geranylgeranyl diphosphate isopentenyl diphosphate transtransferase, EC 2.5.1.81
   Isopentenyldiphosphate + Geranylgeranyl diphosphate → PPi + H+ + pendp  (cytosol_0)
   Genes: Aliivibrio_sp._S50_bc45__testmultiplegenomes.RAST.CDS.797

enterobacterial common antigen biosynthesis
1. UDP N acetyl D glucosamine undecaprenyl phosphate N acetyl D glucosamine phosphotransferase, EC 2.7.8.33
   UDP-N-acetylglucosamine + Undecaprenylphosphate ⇌ UMP + Undecaprenyl diphospho N-acetyl-glucosamine  (cytosol_0)
   Genes: Aliivibrio_sp._S50_bc45__testmultiplegenomes.RAST.CDS.700

long-chain fatty acid activation
1. acyl coenzyme A ligase, EC 6.2.1.3
   ATP + CoA + ocdca → PPi + AMP + H+ + strcoa  (cytosol_0)
   Genes: Aliivibrio_sp._S50_bc45__testmultiplegenomes.RAST.CDS.2414 or Aliivibrio_sp._S50_bc45__testmultiplegenomes.RAST.CDS.212 or Aliivibrio_sp._S50_bc45__testmultiplegenomes.RAST.CDS.1061 or Aliivibrio_sp._S50_bc45__testmultiplegenomes.RAST.CDS.219
2. acyl coenzyme A ligase, EC 6.2.1.3
   ATP + CoA + Myristic acid → PPi + AMP + H+ + Myristoyl-CoA  (cytosol_0)
   Genes: Aliivibrio_sp._S50_bc45__testmultiplegenomes.RAST.CDS.219 or Aliivibrio_sp._S50_bc45__testmultiplegenomes.RAST.CDS.1061 or Aliivibrio_sp._S50_bc45__testmultiplegenomes.RAST.CDS.212 or Aliivibrio_sp._S50_bc45__testmultiplegenomes.RAST.CDS.2414

L-ascorbate degradation I (bacterial, anaerobic)
1. L-ascorbate transport via PEP:Pyr PTS (periplasm)
   L-Ascorbate [extracellular_0] + Phosphoenolpyruvate [cytosol_0] ⇌ Pyruvate [cytosol_0] + L-Ascorbate 6-phosphate [cytosol_0]
   Genes: Aliivibrio_sp._S50_bc45__testmultiplegenomes.RAST.CDS.3334

beta-Alanine metabolism
1. 3 aminopropanal NAD plus oxidoreductase, EC 1.2.1.-, 1.2.1.19, 1.2.1.3
   NADH + 2 H+ + beta-Alanine ⇌ H2O + NAD + 3-Aminopropanal  (cytosol_0)
   Genes: Aliivibrio_sp._S50_bc45__testmultiplegenomes.RAST.CDS.1652 or Aliivibrio_sp._S50_bc45__testmultiplegenomes.RAST.CDS.2385
2. Pantoate beta alanine ligase AMP forming, EC 6.3.2.1
   ATP + beta-Alanine + Pantoate → PPi + AMP + 2 H+ + PAN  (cytosol_0)
   Genes: Aliivibrio_sp._S50_bc45__testmultiplegenomes.RAST.CDS.944

Aminobenzoate degradation
1. 4-Nitrophenyl phosphate phosphohydrolase, EC 3.1.3.1, 3.1.3.2, 3.1.3.41
   H2O + 4-Nitrophenyl phosphate → Phosphate + PNP  (cytosol_0)
   Genes: Aliivibrio_sp._S50_bc45__testmultiplegenomes.RAST.CDS.1643 or Aliivibrio_sp._S50_bc45__testmultiplegenomes.RAST.CDS.2038

superpathway of histidine, purine, and pyrimidine biosynthesis
1. S dihydroorotate quinone oxidoreductase, EC 1.3.3.1, 1.3.5.2
   S-Dihydroorotate + Ubiquinone-8 → Orotate + Ubiquinol-8  (cytosol_0)
   Genes: Aliivibrio_sp._S50_bc45__testmultiplegenomes.RAST.CDS.1883

9-decynoate biosynthesis
1. acyl-[acyl-carrier-protein] synthetase  (n-C10:0), EC 6.2.1.20
   ATP + Decanoate + ACP → PPi + AMP + H+ + Decanoyl-ACP  (cytosol_0)
   Genes: Aliivibrio_sp._S50_bc45__testmultiplegenomes.RAST.CDS.2372 or (Aliivibrio_sp._S50_bc45__testmultiplegenomes.RAST.CDS.1389 or Aliivibrio_sp._S50_bc45__testmultiplegenomes.RAST.CDS.2443 or Aliivibrio_sp._S50_bc45__testmultiplegenomes.RAST.CDS.1390)

superpathway of purine nucleotides de novo biosynthesis II
1. glycinamide ribonucleotide transformylase, EC 2.1.2.-
   ATP + Formate + GAR → ADP + Phosphate + H+ + N-Formyl-GAR  (cytosol_0)
   Genes: Aliivibrio_sp._S50_bc45__testmultiplegenomes.RAST.CDS.2112

thiamine diphosphate biosynthesis I (E. coli)
1. thiamin phosphate synthase, EC 2.5.1.3
   2 H+ + 4-Amino-2-methyl-5-diphosphomethylpyrimidine + (2R,5Z)-4-methyl-5-[2-(phosphonatooxy)ethylidene]-2,5-dihydro-1,3-thiazole-2-carboxylate → CO2 + PPi + Thiamine phosphate  (cytosol_0)
   Genes: Aliivibrio_sp._S50_bc45__testmultiplegenomes.RAST.CDS.4066 or Aliivibrio_sp._S50_bc45__testmultiplegenomes.RAST.CDS.566

base-degraded thiamine salvage
1. 4-amino-5-aminomethyl-2-methylpyrimidine aminohydrolase, EC 3.5.99.2
   H2O + H+ + (4-amino-2-methylpyrimidin-5-yl)methanaminium ⇌ NH3 + Toxopyrimidine  (cytosol_0)
   Genes: Aliivibrio_sp._S50_bc45__testmultiplegenomes.RAST.CDS.4063 or Aliivibrio_sp._S50_bc45__testmultiplegenomes.RAST.CDS.4064

thiazole biosynthesis II (aerobic bacteria)
1. ATP:[ThiS] adenylyltransferase, EC 2.7.7.73, 2.7.7.M15
   PPi + Adenylated-ThiS-Proteins → ATP + C-terminal Gly-Gly residue  (cytosol_0)
   Genes: Aliivibrio_sp._S50_bc45__testmultiplegenomes.RAST.CDS.567
2. thiazole synthase, EC 2.8.1.10
   2 H2O + H+ + (2R,5Z)-4-methyl-5-[2-(phosphonatooxy)ethylidene]-2,5-dihydro-1,3-thiazole-2-carboxylate + C-terminal Gly-Gly residue → 1-deoxy-D-xylulose5-phosphate + Iminoglycine + C-terminal Gly-NH-CH(2)-C(O)SH residue  (cytosol_0)
   Genes: Aliivibrio_sp._S50_bc45__testmultiplegenomes.RAST.CDS.569

bis(guanylyl molybdenum cofactor) biosynthesis
1. rxn41683_c0
   H+ + Molybdopterin + Mo-molybdopterin ⇌ H2O + bis(molybdenum cofactor)  (cytosol_0)
   Genes: Aliivibrio_sp._S50_bc45__testmultiplegenomes.RAST.CDS.2020
2. rxn44539_c0, EC 2.7.7.77
   2 GTP + bis(molybdenum cofactor) ⇌ 2 PPi + bis(guanylyl molybdopterin) cofactor  (cytosol_0)
   Genes: Aliivibrio_sp._S50_bc45__testmultiplegenomes.RAST.CDS.2020

L-lysine degradation VII
1. RXN-8243
   H2O2 + 2-Oxo-6-aminocaproate → H2O + CO2 + 5-Aminopentanoate  (cytosol_0)
   Genes: unknown gene

prenylated FMNH2 biosynthesis
1. rxn46694_c0, EC 2.5.1.129
   FMNH2 + DMAP ⇌ Phosphate + 3,3,4,5-tetramethyl-7-[(2S,3S,4R)-2,3,4-trihydroxy-5-(phosphonatooxy)pentyl]-2,3-dihydro-1H,7H-naphtho[1,8-fg]pteridine-9,11(8H,10H)-dione  (cytosol_0)
   Genes: Aliivibrio_sp._S50_bc45__testmultiplegenomes.RAST.CDS.785

biotin biosynthesis II
1. L-lysine:8-amino-7-oxononanoate aminotransferase, EC 2.6.1.105
   L-Lysine + 8-Amino-7-oxononanoate ⇌ 7-8-Diaminononanoate + Allysine  (cytosol_0)
   Genes: Aliivibrio_sp._S50_bc45__testmultiplegenomes.RAST.CDS.4147

thiazole biosynthesis I (facultative anaerobic bacteria)
1. rxn42709_c0, EC 4.1.99.19
   NADPH + S-Adenosyl-L-methionine + L-Tyrosine ⇌ NADP + L-Methionine + p-Cresol + 5'-Deoxyadenosine + Iminoglycine  (cytosol_0)
   Genes: Aliivibrio_sp._S50_bc45__testmultiplegenomes.RAST.CDS.570

guanylyl molybdenum cofactor biosynthesis
1. MobA, EC 2.7.7.77
   GTP + Mo-molybdopterin ⇌ PPi + MGD  (cytosol_0)
   Genes: Aliivibrio_sp._S50_bc45__testmultiplegenomes.RAST.CDS.2020

pyruvate fermentation to acetate and lactate I
1. pyruvate:NAD+ 2-oxidoreductase (CoA-acetylating), EC 1.2.1.-, 1.2.1.M10, 1.2.4.1
   NAD + CoA + Pyruvate → NADH + CO2 + Acetyl-CoA  (cytosol_0)
   Genes: Aliivibrio_sp._S50_bc45__testmultiplegenomes.RAST.CDS.258 or Aliivibrio_sp._S50_bc45__testmultiplegenomes.RAST.CDS.934 or Aliivibrio_sp._S50_bc45__testmultiplegenomes.RAST.CDS.936 or Aliivibrio_sp._S50_bc45__testmultiplegenomes.RAST.CDS.935

S-methyl-5'-thioadenosine degradation III
1. S methyl 5 thioadenosine amidohydrolase, EC 3.5.4.31
   H2O + H+ + 5-Methylthioadenosine → NH3 + 5'-Deoxy-5'-methylthioinosine  (cytosol_0)
   Genes: Aliivibrio_sp._S50_bc45__testmultiplegenomes.RAST.CDS.1716 or Aliivibrio_sp._S50_bc45__testmultiplegenomes.RAST.CDS.1861

bis(tungstenpterin) cofactor biosynthesis
1. tungstate transport via ABC system (periplasm), EC 7.3.2.g
   H2O [cytosol_0] + ATP [cytosol_0] + tungstate [extracellular_0] → ADP [cytosol_0] + Phosphate [cytosol_0] + H+ [cytosol_0] + tungstate [cytosol_0]
   Genes: Aliivibrio_sp._S50_bc45__testmultiplegenomes.RAST.CDS.2019 or Aliivibrio_sp._S50_bc45__testmultiplegenomes.RAST.CDS.2018 or Aliivibrio_sp._S50_bc45__testmultiplegenomes.RAST.CDS.2017

methylerythritol phosphate pathway I
1. rxn43581_c0, EC 1.17.7.3
   H2O + 1-Hydroxy-2-methyl-2-butenyl 4-diphosphate + Oxidized-flavodoxins ⇌ 2 H+ + 2-C-methyl-D-erythritol2-4-cyclodiphosphate + Reduced-flavodoxins  (cytosol_0)
   Genes: Aliivibrio_sp._S50_bc45__testmultiplegenomes.RAST.CDS.1152

UDP-N-acetyl-beta-L-fucosamine biosynthesis
1. UDP-2-acetamido-2,6-dideoxy-beta-L-talose 2-epimerase, EC 5.1.3.28
   UDP-2-acetamido-2,6-dideoxy-beta-L-talose ⇌ UDP-2-acetamido-2,6-dideoxy-L-galactose(2-)  (cytosol_0)
   Genes: Aliivibrio_sp._S50_bc45__testmultiplegenomes.RAST.CDS.712

lipoate biosynthesis and incorporation III (Bacillus)
1. octanoyl:GcvH transferase, EC 2.3.1.181
   Octanoyl-ACP + Gcv-H ⇌ H+ + ACP + N(6)-octanoyl-L-lysine residue  (cytosol_0)
   Genes: Aliivibrio_sp._S50_bc45__testmultiplegenomes.RAST.CDS.1288

glycogen degradation I
1. maltodextrin phosphorylase, EC 2.4.1.1
   Phosphate + Maltotetraose → Glucose-1-phosphate + Amylotriose  (cytosol_0)
   Genes: Aliivibrio_sp._S50_bc45__testmultiplegenomes.RAST.CDS.3300

iron reduction and absorption
1. Fe2 plus NAD plus oxidoreductase, EC 1.16.1.7
   2 Fe2+ + NAD + H+ ⇌ 2 fe3 + NADH  (cytosol_0)
   Genes: unknown gene